L-proline biosynthesis in Ventosimonas gracilis

Class: Amino-acid biosynthesis. Proteins placed by automatic annotation (unreviewed entries).

Sub-pathway: L-glutamate 5-semialdehyde from L-glutamate
Step 1 of 2: glutamate 5-kinase (EC 2.7.2.11). Genes: proB (AXE65_11165, A0A139SX69)
  L-glutamate + ATP = L-glutamyl 5-phosphate + ADP [RHEA:14877]
Step 2 of 2: glutamate-5-semialdehyde dehydrogenase (EC 1.2.1.41). Genes: proA (AXE65_07665, A0A139SI69)
  L-glutamate 5-semialdehyde + phosphate + NADP(+) = L-glutamyl 5-phosphate + NADPH + H(+) [RHEA:19541]
